Propanoate degradation in Acetobacter aceti

Class: Organic acid metabolism. Proteins placed by automatic annotation (unreviewed entries).

Member: methylisocitrate lyase (EC 4.1.3.30). Genes: A0U92_06765 (A0A1U9KFF2)
  (2S,3R)-3-hydroxybutane-1,2,3-tricarboxylate = pyruvate + succinate [RHEA:16809]
